A KEGG organism pathway
Organism: Ralstonia mannitolilytica (Prokaryotes > Bacteria > Betaproteobacteria > Ralstonia)
Genes are placed on KEGG's reference pathway by orthology. The organism may not use every step.
Only part of this genome's gene assignments is listed here.

Reaction sequence 1
(1) D-Ribulose 5-phosphate <=> D-Arabinose 5-phosphate. D-Arabinose 5-phosphate <=> D-Ribulose 5-phosphate (R01530, EC 5.3.1.13). Catalysed by arabinose-5-phosphate isomerase: TK49_05125.
(2) D-Arabinose 5-phosphate => 3-Deoxy-D-manno-octulosonate 8-phosphate. 3-Deoxy-D-manno-octulosonate 8-phosphate + Orthophosphate <=> Phosphoenolpyruvate + D-Arabinose 5-phosphate + H2O (R03254, EC 2.5.1.55). Catalysed by 2-dehydro-3-deoxyphosphooctonate aldolase (KDO 8-P synthase): TK49_09755.
(3) 3-Deoxy-D-manno-octulosonate 8-phosphate => 3-Deoxy-D-manno-octulosonate. 3-Deoxy-D-manno-octulosonate 8-phosphate + H2O <=> 3-Deoxy-D-manno-octulosonate + Orthophosphate (R03350, EC 3.1.3.45). Catalysed by 3-deoxy-D-manno-octulosonate 8-phosphate phosphatase (KDO 8-P phosphatase): TK49_05120.
(4) 3-Deoxy-D-manno-octulosonate => CMP-3-deoxy-D-manno-octulosonate. CTP + 3-Deoxy-D-manno-octulosonate <=> Diphosphate + CMP-3-deoxy-D-manno-octulosonate (R03351, EC 2.7.7.38). Catalysed by 3-deoxy-manno-octulosonate cytidylyltransferase (CMP-KDO synthetase): TK49_15900.

Reaction sequence 2
(1) D-Glucose 1-phosphate => dTDP-glucose. dTTP + D-Glucose 1-phosphate <=> Diphosphate + dTDP-glucose (R02328, EC 2.7.7.24). Catalysed by glucose-1-phosphate thymidylyltransferase: TK49_07475.
(2) dTDP-glucose => dTDP-4-oxo-6-deoxy-D-glucose. dTDP-glucose <=> dTDP-4-oxo-6-deoxy-D-glucose + H2O (R06513, EC 4.2.1.46). Catalysed by dTDP-glucose 4,6-dehydratase: TK49_07465.
(3) dTDP-4-oxo-6-deoxy-D-glucose <=> dTDP-4-dehydro-beta-L-rhamnose (R06514, EC 5.1.3.13). Catalysed by dTDP-4-dehydrorhamnose 3,5-epimerase: TK49_07480.
(4) dTDP-4-dehydro-beta-L-rhamnose => dTDP-L-rhamnose. dTDP-L-rhamnose + NADP+ <=> dTDP-4-dehydro-beta-L-rhamnose + NADPH + H+ (R02777, EC 1.1.1.133). Catalysed by dTDP-4-dehydrorhamnose reductase: TK49_07470.

Reaction sequence 3 (genes listed for only part of it)
(1) Sedoheptulose 7-phosphate => D-glycero-beta-D-manno-Heptose 7-phosphate. Reaction R05645.
(2) D-glycero-beta-D-manno-Heptose 7-phosphate => D-glycero-beta-D-manno-Heptose 1,7-bisphosphate. Reaction R05646.
(3) D-glycero-beta-D-manno-Heptose 1,7-bisphosphate => D-glycero-beta-D-manno-Heptose 1-phosphate. D-glycero-beta-D-manno-Heptose 1,7-bisphosphate + H2O <=> D-glycero-beta-D-manno-Heptose 1-phosphate + Orthophosphate (R05647, EC 3.1.3.82). Catalysed by D-glycero-D-manno-heptose 1,7-bisphosphate phosphatase: TK49_05695, TK49_18680.
(4) D-glycero-beta-D-manno-Heptose 1-phosphate => ADP-D-glycero-beta-D-manno-heptose. ATP + D-glycero-beta-D-manno-Heptose 1-phosphate <=> Diphosphate + ADP-D-glycero-beta-D-manno-heptose (R05644, EC 2.7.7.70). Catalysed by D-glycero-beta-D-manno-heptose 1-phosphate adenylyltransferase: TK49_04590.
(5) ADP-D-glycero-beta-D-manno-heptose <=> ADP-L-glycero-beta-D-manno-heptose (R05176, EC 5.1.3.20). Catalysed by ADP-L-glycero-D-manno-heptose 6-epimerase: TK49_08840.

Further reactions
* UDP-glucose => UDP-glucuronate. UDP-glucose + H2O + 2 NAD+ <=> UDP-glucuronate + 2 NADH + 2 H+ (R00286, EC 1.1.1.22). Catalysed by UDPglucose 6-dehydrogenase: TK49_08830.
* UDP-L-Ara4FN => Undecaprenyl phosphate alpha-L-Ara4FN. UDP-L-Ara4FN + di-trans,poly-cis-Undecaprenyl phosphate <=> Undecaprenyl phosphate alpha-L-Ara4FN + UDP (R07661, EC 2.4.2.53). Catalysed by undecaprenyl-phosphate 4-deoxy-4-formamido-L-arabinose transferase: TK49_10755.
* CDP-4-dehydro-6-deoxy-D-glucose => CDP-4-dehydro-3,6-dideoxy-D-glucose. CDP-4-dehydro-3,6-dideoxy-D-glucose + NAD+ + H2O <=> CDP-4-dehydro-6-deoxy-D-glucose + NADH + H+ (R03391, EC 1.17.1.1). Catalysed by CDP-4-dehydro-6-deoxyglucose reductase, E3: TK49_15470.
* CDP-4-dehydro-6-deoxy-D-glucose => CDP-4-dehydro-3,6-dideoxy-D-glucose. CDP-4-dehydro-3,6-dideoxy-D-glucose + NADP+ + H2O <=> CDP-4-dehydro-6-deoxy-D-glucose + NADPH + H+ (R03392, EC 1.17.1.1). Catalysed by CDP-4-dehydro-6-deoxyglucose reductase, E3: TK49_15470.
* D-glycero-alpha-D-manno-Heptose 1,7-bisphosphate => D-glycero-alpha-D-manno-Heptose 1-phosphate. D-glycero-alpha-D-manno-Heptose 1,7-bisphosphate + H2O <=> D-glycero-alpha-D-manno-Heptose 1-phosphate + Orthophosphate (R09771, EC 3.1.3.83). Catalysed by D-glycero-D-manno-heptose 1,7-bisphosphate phosphatase: TK49_05695, TK49_18680.
* UDP-N-acetyl-alpha-D-glucosamine <=> UDP-N-acetyl-D-mannosamine (R00420, EC 5.1.3.14). Catalysed by UDP-N-acetylglucosamine 2-epimerase (non-hydrolysing): TK49_17660.
* D-Glucose 1-phosphate <=> UDP-glucose. UTP + D-Glucose 1-phosphate <=> Diphosphate + UDP-glucose (R00289, EC 2.7.7.9). Catalysed by UTP--glucose-1-phosphate uridylyltransferase: TK49_14640.
* N-Acetyl-alpha-D-glucosamine 1-phosphate => UDP-N-acetyl-alpha-D-glucosamine. UTP + N-Acetyl-alpha-D-glucosamine 1-phosphate <=> Diphosphate + UDP-N-acetyl-alpha-D-glucosamine (R00416, EC 2.7.7.23). Catalysed by bifunctional UDP-N-acetylglucosamine pyrophosphorylase / glucosamine-1-phosphate N-acetyltransferase: glmU (TK49_03915).

Name of this pathway: O-Antigen nucleotide sugar biosynthesis - Ralstonia mannitolilytica
KEGG pathway rmn00541
Class: Metabolism > Glycan biosynthesis and metabolism

Modules complete in this genome
* CMP-KDO biosynthesis, ribulose-5P => CMP-KDO (M00063)
* dTDP-L-Rha biosynthesis, Glc-1P => dTDP-L-Rha (M00793)
